UDP-alpha-D-glucuronate biosynthesis in Streptomyces longwoodensis

Class: Nucleotide-sugar biosynthesis. Proteins placed by automatic annotation (unreviewed entries).

Sub-pathway: UDP-alpha-D-glucuronate from UDP-alpha-D-glucose
Step 1 of 1: UDP-glucose 6-dehydrogenase (EC 1.1.1.22). Genes: AQJ30_15125 (A0A101QWW2), AQJ30_14405 (A0A101QXS2)
  UDP-alpha-D-glucose + 2 NAD(+) + H2O = UDP-alpha-D-glucuronate + 2 NADH + 3 H(+) [RHEA:23596]
